Clusters of the STRING functional association network
Organism: Ornithorhynchus anatinus
Each line gives the genes, then the name.

F7DTF1_ORNAN, F6VKU6_ORNAN, F6QL37_ORNAN, VWA5B1, F6RVG9_ORNAN -> Vault protein inter-alpha-trypsin domain, and Carbonate dehydratase activity
F6T865_ORNAN, RAPH1, RASGRP2, F6SHH1_ORNAN, F6X3E8_ORNAN -> APBB1IP, PH domain, and Negative regulation of synaptic vesicle exocytosis
F6TNW8_ORNAN, MRAS, RRAS2, RASGRF2, DIRAS1, F6VVF2_ORNAN, SHOC2-2, RASGRP3, RASGRF1, CACNG7, K7EDH1_ORNAN, RASGRP1 -> Mixed, incl. Regulation of NMDA receptor activity, and Ras subfamily of RAS small GTPases
MRAS, RRAS2, SHOC2-2, RASGRP3, RASGRP1 -> Activation of RAS in B cells, and Small GTPase, Ras-type
F6TNW8_ORNAN, DIRAS1, F6VVF2_ORNAN, RASGRF1, K7EDH1_ORNAN -> Regulation of NMDA receptor activity, and Ras subfamily of RAS small GTPases
RASAL2, F6YHC2_ORNAN, F6PHU0_ORNAN, THY1, F7B4W1_ORNAN, CSDE1, ARHGAP35, F7BI70_ORNAN, F7FPT3_ORNAN, F7AGG6_ORNAN, F6PVL6_ORNAN, F6ZYG7_ORNAN, KRAS, F6YXK4_ORNAN, SPRED1, DAB2IP, SPRED2, RASA3, F7FNQ3_ORNAN, ARHGAP5, F7EXS8_ORNAN, RASA1, NF1, F7A728_ORNAN, K7E709_ORNAN, RGL2, K7EBM5_ORNAN, RASA2, NRAS, K7EFP4_ORNAN, K7EHK7_ORNAN, RALBP1 -> Regulation of RAS by GAPs, and Glycoside transport
RASAL2, THY1, F7B4W1_ORNAN, CSDE1, ARHGAP35, F7FPT3_ORNAN, F7AGG6_ORNAN, F6PVL6_ORNAN, F6ZYG7_ORNAN, KRAS, SPRED1, DAB2IP, SPRED2, F7FNQ3_ORNAN, ARHGAP5, F7EXS8_ORNAN, RASA1, NF1, F7A728_ORNAN, RGL2, RASA2, NRAS, K7EFP4_ORNAN, RALBP1 -> Mixed, incl. p38MAPK events, and Ras GTPase-activating protein
F7B4W1_ORNAN, CSDE1, F7FPT3_ORNAN, F7AGG6_ORNAN, F6PVL6_ORNAN, F6ZYG7_ORNAN, KRAS, SPRED1, SPRED2, F7FNQ3_ORNAN, F7EXS8_ORNAN, NF1, F7A728_ORNAN, RGL2, RASA2, NRAS, K7EFP4_ORNAN, RALBP1 -> Mixed, incl. p38MAPK events, and Mast cell homeostasis
CSDE1, F7FPT3_ORNAN, F6PVL6_ORNAN, SPRED1, SPRED2, NF1, K7EFP4_ORNAN -> Mast cell homeostasis, and Negative regulation of lens fiber cell differentiation
F7AGG6_ORNAN, KRAS, F7EXS8_ORNAN, F7A728_ORNAN, RALBP1 -> Glycoside transport, and p38MAPK events
RASAL2, THY1, ARHGAP35, DAB2IP, ARHGAP5, RASA1 -> Rho GTPase-activating protein, FF domain, and Disabled homolog 2-interacting protein, C-terminal domain
SYDE2, ARRDC2, RASL11B, F6VRN2_ORNAN, CNKSR1 -> Arrestin-like, N-terminal, and Transforming growth factor beta receptor binding
F7DI30_ORNAN, F7EC99_ORNAN, F7G0K3_ORNAN, RAP1GAP, GEM, F7BJV5_ORNAN, RAPGEF5, F7A1H7_ORNAN, RRAD, F7G213_ORNAN, F6ZX41_ORNAN, SIPA1L3, K7EI02_ORNAN -> Mixed, incl. Tricellular tight junction, and Negative regulation of high voltage-gated calcium channel activity
F7EC99_ORNAN, GEM, F7BJV5_ORNAN, RAPGEF5, RRAD, F6ZX41_ORNAN, K7EI02_ORNAN -> Mixed, incl. Negative regulation of high voltage-gated calcium channel activity, and Rho guanine nucleotide exchange factor 3, PH domain
F7EFN5_ORNAN, RHOBTB3, F6SWC6_ORNAN, PAK3, F6SD30_ORNAN, GIT2, STK38, ARHGAP10, ROCK1, RND3, F7EPJ5_ORNAN, F6XNB7_ORNAN, PAK5, MYO9B, RHOB, F7G762_ORNAN, PKN2, PAK2, RHOH, RHOV, F6UPE5_ORNAN, F6ULT2_ORNAN, PAK1, PAK6, ARHGAP15, LPXN, ARHGDIG, ARHGEF6, F7AQ95_ORNAN, RHOF, BCR, MYO9A, RHOU, RHOA, RHOBTB2, LIMK2, F6XXK7_ORNAN, RTKN2, ARHGEF7, RHOJ, F7D138_ORNAN, F7EZY9_ORNAN, ARHGAP1, F6ZKP3_ORNAN, ENSOANP00000029659, K7E8B8_ORNAN, K7E8R9_ORNAN, K7E9H2_ORNAN, GIT1, K7EDS1_ORNAN, K7EDU4_ORNAN, K7EEI3_ORNAN, K7EFV2_ORNAN, K7EGX8_ORNAN -> Mixed, incl. Rho (Ras homology) subfamily of Ras-like small GTPases, and RHOH GTPase cycle
F7EFN5_ORNAN, RHOBTB3, PAK3, F6SD30_ORNAN, GIT2, ARHGAP10, F6XNB7_ORNAN, PAK5, MYO9B, RHOB, F7G762_ORNAN, PAK2, RHOH, RHOV, F6ULT2_ORNAN, PAK1, PAK6, LPXN, ARHGDIG, ARHGEF6, RHOF, BCR, MYO9A, RHOU, RHOA, RHOBTB2, LIMK2, F6XXK7_ORNAN, RTKN2, ARHGEF7, RHOJ, F7D138_ORNAN, F7EZY9_ORNAN, ARHGAP1, ENSOANP00000029659, K7E8B8_ORNAN, K7E8R9_ORNAN, GIT1, K7EDU4_ORNAN, K7EEI3_ORNAN, K7EFV2_ORNAN, K7EGX8_ORNAN -> Mixed, incl. Rho (Ras homology) subfamily of Ras-like small GTPases, and p21 activated kinase binding domain
RHOBTB3, MYO9B, RHOB, F7G762_ORNAN, RHOH, RHOV, PAK6, ARHGDIG, RHOF, BCR, MYO9A, RHOA, RHOBTB2, F6XXK7_ORNAN, RTKN2, F7D138_ORNAN, F7EZY9_ORNAN, ARHGAP1, ENSOANP00000029659, K7E8B8_ORNAN, K7EEI3_ORNAN, K7EGX8_ORNAN -> Mixed, incl. Small GTPase Rho, and Regulation of neuron projection arborization
RHOBTB3, MYO9B, RHOB, F7G762_ORNAN, RHOH, RHOV, PAK6, ARHGDIG, RHOF, MYO9A, RHOA, F6XXK7_ORNAN, RTKN2, F7D138_ORNAN, F7EZY9_ORNAN, K7E8B8_ORNAN, K7EEI3_ORNAN -> Mixed, incl. Rho (Ras homology) subfamily of Ras-like small GTPases, and Unconventional class IX myosin
RHOB, RHOH, RHOV, PAK6, RHOF, MYO9A, F6XXK7_ORNAN, RTKN2, F7D138_ORNAN, F7EZY9_ORNAN, K7EEI3_ORNAN -> Small GTPase Rho, and Regulation of neuron projection arborization
RHOF, MYO9A, F6XXK7_ORNAN, F7EZY9_ORNAN, K7EEI3_ORNAN -> Regulation of neuron projection arborization, and Small GTPase Rho
POT1, NHP2, NOP10, RTEL1, ZNF319, GOLGA7, F7D7V9_ORNAN, ZDHHC9, ENSOANP00000012261, F6X1I6_ORNAN, TERF2IP, DKC1, F7F2Y2_ORNAN, F6ZXZ8_ORNAN, F6TGL5_ORNAN, F7DXZ5_ORNAN, F7D8W7_ORNAN, F6ZAA9_ORNAN, F7FVU0_ORNAN, F6PG56_ORNAN, TERT, ZDHHC14, GAR1, F6ZIG6_ORNAN, TINF2, K7E906_ORNAN, ACD, K7EF20_ORNAN, SHQ1, TRUB2 -> Telomere Extension By Telomerase, and peptidyl-L-cysteine S-palmitoylation
PAK3, GIT2, PAK5, PAK2, PAK1, LPXN, ARHGEF6, RHOU, LIMK2, ARHGEF7, K7E8R9_ORNAN, GIT1, K7EDU4_ORNAN, K7EFV2_ORNAN -> Mixed, incl. p21 activated kinase binding domain, and Unstructured region two on RhoGEF 6 and 7
PAK3, PAK5, PAK2, ARHGEF6, LIMK2 -> p21 activated kinase binding domain, and betaPIX coiled coil
POT1, NHP2, NOP10, RTEL1, ENSOANP00000012261, F6X1I6_ORNAN, TERF2IP, DKC1, F7F2Y2_ORNAN, F6ZXZ8_ORNAN, F7D8W7_ORNAN, F7FVU0_ORNAN, F6PG56_ORNAN, TERT, GAR1, F6ZIG6_ORNAN, TINF2, ACD, SHQ1, TRUB2 -> Telomere Extension By Telomerase, and TROVE domain
GIT2, PAK1, LPXN, K7EDU4_ORNAN, K7EFV2_ORNAN -> G protein-coupled receptor kinase-interacting protein 1 C term, and Unstructured region two on RhoGEF 6 and 7
NHP2, NOP10, ENSOANP00000012261, DKC1, F7F2Y2_ORNAN, F7FVU0_ORNAN, F6PG56_ORNAN, GAR1, SHQ1, TRUB2 -> Box H/ACA snoRNA binding, and Box H/ACA snoRNP assembly
F6SWC6_ORNAN, ROCK1, F6ZKP3_ORNAN, K7E9H2_ORNAN, K7EDS1_ORNAN -> Positive regulation of connective tissue replacement, and Rho Binding
IQGAP1, F7CYF7_ORNAN, PSTPIP2, PFN2, FHDC1, FMNL2, DIAPH3, PFN4, ACTB, FMN2, F6ZI99_ORNAN, DIAPH1, DAAM1, DAAM2, IQGAP2, K7E6Q0_ORNAN, IQGAP3, K7EDA7_ORNAN, K7EFN0_ORNAN, K7EGM9_ORNAN, DAAM2-2, FMNL2-2 -> Formin, FH2 domain, and RHO GTPases activate IQGAPs
PFN2, FHDC1, DIAPH3, PFN4, ACTB, FMN2, DIAPH1, DAAM2, DAAM2-2, FMNL2-2 -> Mixed, incl. Profilin, and Diaphanous FH3 Domain
NHP2, NOP10, DKC1, F7F2Y2_ORNAN, GAR1 -> Box H/ACA snoRNA binding
PFN2, PFN4, ACTB, DIAPH1, DAAM2-2 -> Profilin, and Formin Homology 2 Domain
IQGAP1, F7CYF7_ORNAN, IQGAP2, K7E6Q0_ORNAN, IQGAP3, K7EDA7_ORNAN, K7EFN0_ORNAN, K7EGM9_ORNAN -> Myosin VI binding, and RasGAP protein, C-terminal
SPIRE1, F6RR77_ORNAN, F7E301_ORNAN, FMN1, SPIRE1-2 -> Kinase non-catalytic C-lobe domain, and NOSTRIN mediated eNOS trafficking
F7D1A2_ORNAN, CIT, DIAPH2, RPE65, DEPDC1, F6UNW1_ORNAN, F6UH29_ORNAN, F6WPJ2_ORNAN, F7G0S6_ORNAN, F7E0I3_ORNAN, K7E900_ORNAN, ANLN, K7ECM5_ORNAN, K7EEG7_ORNAN -> Septin ring organization, and RHO GTPases activate CIT
CIT, F6UNW1_ORNAN, F6UH29_ORNAN, F7E0I3_ORNAN, K7E900_ORNAN, K7ECM5_ORNAN -> RHO GTPases activate CIT, and Peptidyl-threonine phosphorylation
F7D1A2_ORNAN, DIAPH2, F6WPJ2_ORNAN, F7G0S6_ORNAN, K7EEG7_ORNAN -> Septin ring organization, and Diaphanous, GTPase-binding domain superfamily
BAIAP2L1, GOPC, CDC42EP4, CDC42BPB, F6XH85_ORNAN -> RHO GTPases regulate CFTR trafficking, and DMPK coiled coil domain like
ARHGAP19, F7AS53_ORNAN, K7EEL6_ORNAN, K7EFH3_ORNAN, K7EGG6_ORNAN -> RhoGAP domain, and Regulation of neutrophil degranulation
F7GA52_ORNAN, LOC100088508, F7GED5_ORNAN, F6VEN9_ORNAN, RASL12, F7B1L7_ORNAN, F6ZMA7_ORNAN, F6Q4R6_ORNAN, ARL5A, ELMO1, DOCK1, F6Y0N2_ORNAN, SPDL1, F7EF62_ORNAN, F6QDF3_ORNAN, KALRN, RHOG, ARL8A, TRIO, ARL8B, DOCK5, ELMO3, ARL11, F6UUK8_ORNAN, F7GBJ3_ORNAN, F6R4Y2_ORNAN, F6QZD8_ORNAN, F6YTB9_ORNAN, F6RLR2_ORNAN, K7E757_ORNAN, K7E768_ORNAN, K7E8Q2_ORNAN, DOCK5-2, K7EAY3_ORNAN, K7EB42_ORNAN, K7EB69_ORNAN, DOCK4, K7ECV4_ORNAN, K7EE19_ORNAN, K7EF52_ORNAN, K7EFK8_ORNAN, K7EFP8_ORNAN, K7EG36_ORNAN, K7EGI1_ORNAN, K7EH12_ORNAN, K7EHJ5_ORNAN -> RHOG GTPase cycle, and PTK6 Regulates RHO GTPases, RAS GTPase and MAP kinases
F7GA52_ORNAN, LOC100088508, F7GED5_ORNAN, F6VEN9_ORNAN, F6ZMA7_ORNAN, F6Q4R6_ORNAN, ELMO1, DOCK1, F6Y0N2_ORNAN, SPDL1, F7EF62_ORNAN, F6QDF3_ORNAN, RHOG, ARL8A, TRIO, ARL8B, DOCK5, ELMO3, ARL11, F6UUK8_ORNAN, F7GBJ3_ORNAN, F6R4Y2_ORNAN, F6QZD8_ORNAN, F6YTB9_ORNAN, F6RLR2_ORNAN, K7E757_ORNAN, K7E768_ORNAN, K7E8Q2_ORNAN, K7EAY3_ORNAN, K7EB42_ORNAN, DOCK4, K7ECV4_ORNAN, K7EE19_ORNAN, K7EFK8_ORNAN, K7EFP8_ORNAN, K7EG36_ORNAN, K7EGI1_ORNAN, K7EH12_ORNAN, K7EHJ5_ORNAN -> Mixed, incl. Negative regulation of vasoconstriction, and Myoblast fusion
